DUMP biosynthesis in Gulbenkiania mobilis

Class: Pyrimidine metabolism. Proteins placed by automatic annotation (unreviewed entries).

Sub-pathway: dUMP from dCTP (dUTP route)
Step 1 of 2: dCTP deaminase (EC 3.5.4.13). Genes: dcd (Ga0061063_1021, A0A0K6GTW6)
  dCTP + H2O + H(+) = dUTP + NH4(+) [RHEA:22680]
Step 2 of 2: dUTP diphosphatase (EC 3.6.1.23). Genes: dut (Ga0061063_2418, A0A0K6H3V2)
  dUTP + H2O = dUMP + diphosphate + H(+) [RHEA:10248]
